FAD biosynthesis in Aliivibrio salmonicida LFI1238

Class: Cofactor biosynthesis. Proteins placed by automatic annotation (unreviewed entries).

Sub-pathway: FAD from FMN
Step 1 of 1: FAD synthase (EC 2.7.7.2); riboflavin kinase (EC 2.7.1.26). Genes: ribF (VSAL_I0579, B6EMY5)
  FMN + ATP + H(+) = FAD + diphosphate [RHEA:17237]
  riboflavin + ATP = FMN + ADP + H(+) [RHEA:14357]
